One subsystem of AGORA2 Chlorobium phaeobacteroides BS1, a genome-scale metabolic model of Chlorobium phaeobacteroides BS1, version 2.01: 7 reactions and 9 genes.

- 5-amino-1-(5-phospho-D-ribosyl)imidazole + H2O -> 4-Amino-5-hydroxymethyl-2-methylpyrimidine + glycolaldehyde + 0.5 O2 + phosphate in the cytosol. 4-amino-5-hydroxymethyl-2-methylpyrimidine synthetase, encoded by CPHAMN1_RS04530. MetaNetX MNXR80464.
- 4-Amino-5-hydroxymethyl-2-methylpyrimidine + ATP -> 4-Amino-2-methyl-5-phosphomethylpyrimidine + ADP + H+ in the cytosol. hydroxymethylpyrimidine kinase (ATP) (EC 2.7.1.49), encoded by CPHAMN1_RS06350. MetaNetX MNXR2985.
- 4-Amino-2-methyl-5-phosphomethylpyrimidine + ATP -> 2-Methyl-4-amino-5-hydroxymethylpyrimidine diphosphate + ADP in the cytosol. phosphomethylpyrimidine kinase (EC 2.7.4.7), encoded by CPHAMN1_RS06350. MetaNetX MNXR69768.
- 2-Methyl-4-amino-5-hydroxymethylpyrimidine diphosphate + 4-Methyl-5-(2-phosphoethyl)-thiazole + H+ -> Diphosphate + Thiamin monophosphate in the cytosol. thiamine-phosphate diphosphorylase (EC 2.5.1.3), encoded by CPHAMN1_RS06360 or CPHAMN1_RS06355. MetaNetX MNXR55960.
- ATP + Thiamin monophosphate -> ADP + Thiamine diphosphate in the cytosol. thiamine-phosphate kinase (EC 2.7.4.16), encoded by CPHAMN1_RS01840.
- 5-amino-1-(5-phospho-D-ribosyl)imidazole + H2O + NAD+ -> 4-Amino-2-methyl-5-phosphomethylpyrimidine + 2 Formate + 3 H+ + NADH in the cytosol. 4-amino-2-methyl-5-phosphomethylpyrimidine synthetase, no gene assigned. MetaNetX MNXR68362.
- ATP + L-cysteine + 1-deoxy-D-xylulose 5-phosphate + L-tyrosine -> 4-Hydroxy-benzyl alcohol + 4-Methyl-5-(2-phosphoethyl)-thiazole + L-alanine + AMP + CO2 + H2O + H+ + Diphosphate in the cytosol. thiazole phosphate synthesis, encoded by CPHAMN1_RS03215 and unknown genes and CPHAMN1_RS11080 and CPHAMN1_RS03225 and CPHAMN1_RS07700. MetaNetX MNXR69971.

Subsystem: Thiamine metabolism